# Phenylalanine, tyrosine and tryptophan biosynthesis - Leucoraja erinaceus (little skate)
KEGG pathway leri00400
Organism: Leucoraja erinaceus (little skate) (Eukaryotes > Animals > other Vertebrates > Cartilaginous fishes)
Genes are placed on KEGG's reference pathway by orthology. The organism may not use every step.
Class: Metabolism > Amino acid metabolism

Reactions:
  Phenylpyruvate <=> L-Phenylalanine. L-Phenylalanine + 2-Oxoglutarate <=> Phenylpyruvate + L-Glutamate (R00694, EC 2.6.1.1, 2.6.1.5). Catalysed by tyrosine aminotransferase: tat (129715082); aspartate aminotransferase, cytoplasmic: 129713337, got1 (129704132); aspartate aminotransferase, mitochondrial: got2a (129705244).
  3-(4-Hydroxyphenyl)pyruvate <=> L-Tyrosine. L-Tyrosine + 2-Oxoglutarate <=> 3-(4-Hydroxyphenyl)pyruvate + L-Glutamate (R00734, EC 2.6.1.1, 2.6.1.5). Catalysed by tyrosine aminotransferase: tat; aspartate aminotransferase, cytoplasmic: 129713337, got1; aspartate aminotransferase, mitochondrial: got2a.
  L-Phenylalanine => L-Tyrosine. Tetrahydrobiopterin + L-Phenylalanine + Oxygen <=> Dihydrobiopterin + L-Tyrosine + H2O (R01795, EC 1.14.16.1). Catalysed by phenylalanine-4-hydroxylase: pah (129706326).

Compounds on the reference map, across all species:
Phosphoenolpyruvate; L-Tryptophan; L-Phenylalanine; L-Tyrosine; Anthranilate; 5-Phospho-alpha-D-ribose 1-diphosphate; Phenylpyruvate; 3,4-Dihydroxybenzoate; Chorismate; Prephenate; D-Erythrose 4-phosphate; Quinate; D-Fructose 1,6-bisphosphate; L-Aspartate 4-semialdehyde; Indole; Shikimate; 3-Hydroxybenzoate; L-Arogenate; 3-Dehydroquinate; D-Fructose 1-phosphate; 3-(4-Hydroxyphenyl)pyruvate; 5-O-(1-Carboxyvinyl)-3-phosphoshikimate; 1-(2-Carboxyphenylamino)-1-deoxy-D-ribulose 5-phosphate; 3-Dehydroshikimate; Shikimate 3-phosphate; Indoleglycerol phosphate; N-(5-Phospho-D-ribosyl)anthranilate; 2-Dehydro-3-deoxy-D-arabino-heptonate 7-phosphate; 6-Deoxy-5-ketofructose 1-phosphate; 2-Amino-3,7-dideoxy-D-threo-hept-6-ulosonic acid; L-Homophenylalanine; 2-Oxo-4-phenylbutyric acid; 2-Benzylmalic acid; 3-Benzylmalic acid; (4R,5R)-4,5-Dihydroxycyclohexa-1(6),2-diene-1-carboxylate

Related pathways:
  Glycolysis / Gluconeogenesis; Pentose phosphate pathway; Ubiquinone and other terpenoid-quinone biosynthesis; Tyrosine metabolism; Phenylalanine metabolism; Tryptophan metabolism; Folate biosynthesis
